1-deoxy-D-xylulose 5-phosphate biosynthesis in Auxenochlorella protothecoides

Class: Metabolic intermediate biosynthesis. Proteins placed by automatic annotation (unreviewed entries).

Other members. Genes: F751_3770 (A0A087SGA4)
